Propanoate degradation in Bifidobacterium leontopitheci

Class: Organic acid metabolism. Proteins placed by automatic annotation (unreviewed entries).

Member: aconitate hydratase (EC 4.2.1.3); 2-methylisocitrate dehydratase (EC 4.2.1.99). Genes: F7D09_0060 (A0A6I1GIG3)
  citrate = D-threo-isocitrate [RHEA:10336]
  (2S,3R)-3-hydroxybutane-1,2,3-tricarboxylate = 2-methyl-cis-aconitate + H2O [RHEA:17941]
Member: 3-isopropylmalate dehydratase (EC 4.2.1.33). Genes: leuC (F7D09_0891, A0A6I1GR78)
  (2R,3S)-3-isopropylmalate = (2S)-2-isopropylmalate [RHEA:32287]
